Protein biosynthesis > ribosome biogenesis > large ribosomal subunit (LSU) > LSU processome > pre-60S ribosomal subunit nuclear export > ATP-dependent export factor (MDN1)
Solanum lycopersicum, MapMan bin assignment (PLAZA 5.0)

Identifier: 17.1.2.2.2.4
Parent bin: Protein biosynthesis > ribosome biogenesis > large ribosomal subunit (LSU) > LSU processome > pre-60S ribosomal subunit nuclear export

Genes assigned to this bin (1):
- Solyc04g072260.3
